One subsystem of EMBL GEMs Pseudomonas zeshuii KACC 15471, a genome-scale metabolic model of Pseudomonas zeshuii KACC 15471: 20 reactions and 28 genes.
The model file names no subsystems; reactions are grouped by the subsystem or pathway that their identifiers have in BiGG, VMH, KEGG or MetaCyc, so a group may be only a fragment of its pathway.

reaction | equation | compartment | EC | gene rule | PMID
Alcohol dehydrogenase (ethanol, NADP) | Ethanol + NADP+ ⇌ Acetaldehyde + H+ + NADPH | cytosol | 1.1.1.1, 1.1.1.184, 1.1.1.2 | WP_010795782.1 or WP_010798103.1 | -
Enolase | D-Glycerate 2-phosphate ⇌ H2O + Phosphoenolpyruvate | cytosol | 4.2.1.11 | WP_010797397.1 | -
Pyruvate kinase | ADP + H+ + Phosphoenolpyruvate → ATP + Pyruvate | cytosol | 2.7.1.40 | WP_010795261.1 or WP_010795733.1 | -
Pyruvate dehydrogenase | CoA + NAD+ + Pyruvate → Acetyl-CoA + CO2 + NADH | cytosol | 2.3.1.12 | WP_010797049.1 and WP_010797807.1 and WP_073449568.1 | -
Phosphoenolpyruvate synthase | ATP + H2O + Pyruvate → AMP + 2 H+ + Phosphoenolpyruvate + Phosphate | cytosol | 2.7.9.2 | WP_037030131.1 | -
Fructose-bisphosphate aldolase | D-Fructose 1,6-bisphosphate ⇌ Dihydroxyacetone phosphate + Glyceraldehyde 3-phosphate | cytosol | 4.1.2.13 | WP_010796099.1 | -
Triose-phosphate isomerase | Dihydroxyacetone phosphate ⇌ Glyceraldehyde 3-phosphate | cytosol | 5.3.1.1 | WP_010796806.1 | -
Fructose 6-phosphate aldolase | D-Fructose 6-phosphate ⇌ Dihydroxyacetone + Glyceraldehyde 3-phosphate | cytosol | 4.1.2 | - | -
Glyceraldehyde-3-phosphate dehydrogenase | Glyceraldehyde 3-phosphate + NAD+ + Phosphate ⇌ 3-Phospho-D-glyceroyl phosphate + H+ + NADH | cytosol | 1.2.1.59 | WP_010798452.1 or WP_037030849.1 | -
Phosphoglycerate kinase | 3-Phospho-D-glycerate + ATP ⇌ 3-Phospho-D-glyceroyl phosphate + ADP | cytosol | 2.7.2.3 | WP_010796101.1 | -
Fructose-bisphosphatase | D-Fructose 1,6-bisphosphate + H2O → D-Fructose 6-phosphate + Phosphate | cytosol | 3.1.3.11 | WP_010795506.1 or WP_010795543.1 | -
Glucose-6-phosphate isomerase | D-Glucose 6-phosphate ⇌ D-Fructose 6-phosphate | cytosol | 5.3.1.9 | WP_010796823.1 | -
Hexokinase (D-glucose:ATP) | ATP + D-Glucose → ADP + D-Glucose 6-phosphate + H+ | cytosol | 2.7.1.2 | WP_010795704.1 or WP_010798450.1 or WP_037030486.1 | -
Phosphoglycerate mutase | D-Glycerate 2-phosphate ⇌ 3-Phospho-D-glycerate | cytosol | 5.4.2.12 | WP_010794949.1 or WP_010796138.1 or WP_010797841.1 or WP_010798951.1 | -
1,4-alpha-glucan branching enzyme (glycogen -> bglycogen) | Glycogen → Branching glycogen | cytosol | 2.4.1.18 | WP_010798375.1 | -
Glycogen phosphorylase | Branching glycogen + Phosphate → D-Glucose 1-phosphate | cytosol | 2.4.1.1 | WP_010795545.1 | -
Glucose-1-phosphate adenylyltransferase | ATP + D-Glucose 1-phosphate + H+ → ADPglucose + Diphosphate | cytosol | 2.7.7.27 | - | -
Glycogen synthase (ADPGlc) | ADPglucose → ADP + Glycogen + H+ | cytosol | 2.4.1.21 | WP_083397923.1 | -
Glycogen phosphorylase | Glycogen + Phosphate → D-Glucose 1-phosphate | cytosol | - | WP_010795545.1 | -
Glycogen debranching enzyme (bglycogen -> glycogen) | Branching glycogen → Glycogen | cytosol | 2.4.1.18 | WP_010798370.1 | -

Subsystem: Glycolysis / Gluconeogenesis